Organism: Rhizoctonia solani 123E. Proteins placed by automatic annotation (unreviewed entries).

Other members. Genes: V565_113750 (A0A074RW46)

Pathway: protein sumoylation (protein modification) in Rhizoctonia solani 123E.
